Pathway: Pentose phosphate pathway - Encephalitozoon hellem
KEGG pathway ehe00030
Organism: Encephalitozoon hellem (Eukaryotes > Fungi > Fungi incertae sedis > Microsporidia)
Genes are placed on KEGG's reference pathway by orthology. The organism may not use every step.
Class: Metabolism > Carbohydrate metabolism

## Pentose phosphate pathway, oxidative phase, glucose-6P => ribulose-5P (module M00006, complete in this genome)
1. beta-D-Glucose 6-phosphate => D-Glucono-1,5-lactone 6-phosphate. beta-D-Glucose 6-phosphate + NADP+ <=> D-Glucono-1,5-lactone 6-phosphate + NADPH + H+ (R02736, EC 1.1.1.363, 1.1.1.49). Catalysed by glucose-6-phosphate 1-dehydrogenase: EHEL_081790. Alternatively: beta-D-Glucose 6-phosphate + NAD+ <=> D-Glucono-1,5-lactone 6-phosphate + NADH + H+ (R10907, EC 1.1.1.363). Catalysed by glucose-6-phosphate 1-dehydrogenase: EHEL_081790.
2. D-Glucono-1,5-lactone 6-phosphate => 6-Phospho-D-gluconate. D-Glucono-1,5-lactone 6-phosphate + H2O <=> 6-Phospho-D-gluconate (R02035, EC 3.1.1.31). Catalysed by 6-phosphogluconolactonase: EHEL_040640.
3. 6-Phospho-D-gluconate => D-Ribulose 5-phosphate. 6-Phospho-D-gluconate + NADP+ <=> D-Ribulose 5-phosphate + CO2 + NADPH + H+ (R01528, EC 1.1.1.44). Catalysed by 6-phosphogluconate dehydrogenase: EHEL_050940. Alternatively: 6-Phospho-D-gluconate + NAD+ <=> D-Ribulose 5-phosphate + CO2 + NADH + H+ (R10221, EC 1.1.1.343). Catalysed by 6-phosphogluconate dehydrogenase: EHEL_050940.

## Pentose phosphate pathway (Pentose phosphate cycle) (module M00004, partly present)
1. beta-D-Glucose 6-phosphate => D-Glucono-1,5-lactone 6-phosphate. Reaction R02736 (EHEL_081790), as in step 1 of module M00006. Alternatively: Reaction R10907 (EHEL_081790), as in step 1 of module M00006.
2. D-Glucono-1,5-lactone 6-phosphate => 6-Phospho-D-gluconate. Reaction R02035 (EHEL_040640), as in step 2 of module M00006.
3. 6-Phospho-D-gluconate => D-Ribulose 5-phosphate. Reaction R01528 (EHEL_050940), as in step 3 of module M00006. Alternatively: Reaction R10221 (EHEL_050940), as in step 3 of module M00006.
4. D-Ribulose 5-phosphate <=> D-Xylulose 5-phosphate (R01529, EC 5.1.3.1). Catalysed by ribulose-phosphate 3-epimerase: EHEL_060980.
5. From the product of step 3: D-Ribulose 5-phosphate <=> D-Ribose 5-phosphate. D-Ribose 5-phosphate <=> D-Ribulose 5-phosphate (R01056, EC 5.3.1.6). Catalysed by ribose 5-phosphate isomerase A: EHEL_100160.
6. D-Ribose 5-phosphate + D-Xylulose 5-phosphate <=> Sedoheptulose 7-phosphate + D-Glyceraldehyde 3-phosphate. Sedoheptulose 7-phosphate + D-Glyceraldehyde 3-phosphate <=> D-Ribose 5-phosphate + D-Xylulose 5-phosphate (R01641, EC 2.2.1.1). Catalysed by transketolase: EHEL_060040.
7. Sedoheptulose 7-phosphate + D-Glyceraldehyde 3-phosphate <=> D-Erythrose 4-phosphate + D-Fructose 6-phosphate. Reaction R08575. No gene is listed for this step.
8. D-Erythrose 4-phosphate + D-Xylulose 5-phosphate <=> D-Fructose 6-phosphate + D-Glyceraldehyde 3-phosphate. D-Fructose 6-phosphate + D-Glyceraldehyde 3-phosphate <=> D-Erythrose 4-phosphate + D-Xylulose 5-phosphate (R01067, EC 2.2.1.1). Catalysed by transketolase: EHEL_060040.
9. D-Fructose 6-phosphate <=> alpha-D-Glucose 6-phosphate. alpha-D-Glucose 6-phosphate <=> D-Fructose 6-phosphate (R13199, EC 5.3.1.9). Catalysed by glucose-6-phosphate isomerase: EHEL_050730.
10. alpha-D-Glucose 6-phosphate <=> beta-D-Glucose 6-phosphate (R02739, EC 5.3.1.9). Catalysed by glucose-6-phosphate isomerase: EHEL_050730.

## Further reactions
- D-Fructose 6-phosphate => D-Fructose 1,6-bisphosphate. ATP + D-Fructose 6-phosphate <=> ADP + D-Fructose 1,6-bisphosphate (R00756, EC 2.7.1.11). Catalysed by 6-phosphofructokinase 1: EHEL_030590.
- D-Fructose 1,6-bisphosphate <=> D-Glyceraldehyde 3-phosphate. D-Fructose 1,6-bisphosphate <=> Glycerone phosphate + D-Glyceraldehyde 3-phosphate (R01068, EC 4.1.2.13). Catalysed by fructose-bisphosphate aldolase, class I: EHEL_010100.
- alpha-D-Glucose 6-phosphate <=> beta-D-Fructose 6-phosphate (R02740, EC 5.3.1.9). Catalysed by glucose-6-phosphate isomerase: EHEL_050730.
- alpha-D-Ribose 1-phosphate <=> D-Ribose 5-phosphate (R01057, EC 5.4.2.2, 5.4.2.7). Catalysed by phosphoglucomutase / phosphopentomutase: EHEL_030240.
- 2-Deoxy-D-ribose 1-phosphate <=> 2-Deoxy-D-ribose 5-phosphate (R02749, EC 5.4.2.7). Catalysed by phosphoglucomutase / phosphopentomutase: EHEL_030240.

## Modules complete in this genome
- Pentose phosphate pathway, oxidative phase, glucose-6P => ribulose-5P (M00006)
